Pathway: Sulfur relay system - Dyadobacter chenhuakuii
KEGG pathway dyc04122
Organism: Dyadobacter chenhuakuii (Prokaryotes > Bacteria > Bacteroidota > Dyadobacter)
Genes are placed on KEGG's reference pathway by orthology. The organism may not use every step.
Class: Genetic Information Processing > Folding, sorting and degradation

Interactions and regulation (reference wiring, genes placed by orthology)
* Key: -> activation, -| inhibition, => induced expression, =| repressed expression, --- binding, -+- dissociation, ..> indirect effect, -/- lost interaction, ... state change.
* NFI80_01215 [iscS]/NFI80_09560 [iscS]/NFI80_15065 [iscS] -> NFI80_04930 [TST]
* NFI80_22105 [moaD] --- NFI80_03130 [moeZR]
* NFI80_22105 [moaD] -> NFI80_22110 [MOCS2B]
* NFI80_01215 [iscS]/NFI80_09560 [iscS]/NFI80_15065 [iscS] -> NFI80_03130 [moeZR]

Genes
* NFI80_01215: aminotransferase class V-fold PLP-dependent enzyme [K04487; EC 2.8.1.7]
* NFI80_09560: cysteine desulfurase [K04487; EC 2.8.1.7]
* NFI80_15065: cysteine desulfurase [K04487; EC 2.8.1.7]
* NFI80_04930: sulfurtransferase [K01011; EC 2.8.1.1, 2.8.1.2]
* mnmA (NFI80_24170): tRNA 2-thiouridine(34) synthase MnmA [K00566; EC 2.8.1.13]
* NFI80_22110: molybdenum cofactor biosynthesis protein MoaE [K03635; EC 2.8.1.12]
* moaA (NFI80_22120): GTP 3',8-cyclase MoaA [K03639; EC 4.1.99.22]
* NFI80_22105: MoaD/ThiS family protein [K03636]
* NFI80_03130: HesA/MoeB/ThiF family protein [K21147; EC 2.7.7.80, 2.7.7.-, 2.8.1.11, 2.8.1.-]
* moaCB (NFI80_22115): bifunctional molybdenum cofactor biosynthesis protein MoaC/MoaB [K03637; EC 4.6.1.17]
* thiS (NFI80_03155): sulfur carrier protein ThiS [K03154]
